# RNA biosynthesis > transcriptional regulation > transcriptional repression > transcriptional repressor (NF-X1)

Organism: Daucus carota
Source: MapMan bin assignment (PLAZA 5.0)

Genes assigned to this bin (2):
- DCAR_024827
- DCAR_003534

Identifier: 15.5.51.5
Parent bin: RNA biosynthesis > transcriptional regulation > transcriptional repression
